Sucrose metabolism in Solanum tuberosum

Organism: Solanum tuberosum. PlantSEED functional roles with their genes and reactions; genes were assigned by protein similarity to curated Arabidopsis enzymes.

UTP--glucose-1-phosphate uridylyltransferase (EC 2.7.7.9)
  genes: PGSC0003DMP400023600
  UTP + H+ + Glucose-1-phosphate <=> PPi + UDP-glucose
Enolase (EC 4.2.1.11)
  genes: PGSC0003DMP400052818, PGSC0003DMP400004893, PGSC0003DMP400019507, PGSC0003DMP400042396
  2-Phospho-D-glycerate <=> H2O + Phosphoenolpyruvate
Pyruvate kinase (EC 2.7.1.40)
  genes: PGSC0003DMP400041892, PGSC0003DMP400011647, PGSC0003DMP400047503, PGSC0003DMP400004822, PGSC0003DMP400048961, PGSC0003DMP400044555, PGSC0003DMP400019275, PGSC0003DMP400043891
  ATP + Pyruvate <=> ADP + Phosphoenolpyruvate + H+
L-lactate dehydrogenase (EC 1.1.1.27)
  genes: PGSC0003DMP400008505, PGSC0003DMP400022077
  NAD + L-Lactate <=> NADH + Pyruvate + H+
Pyruvate decarboxylase (EC 4.1.1.1)
  genes: PGSC0003DMP400052856, PGSC0003DMP400060555, PGSC0003DMP400011112, PGSC0003DMP400039802
  Pyruvate + H+ => CO2 + Acetaldehyde
Alcohol dehydrogenase (EC 1.1.1.1)
  genes: PGSC0003DMP400008919, PGSC0003DMP400040121, PGSC0003DMP400022881, PGSC0003DMP400032136, PGSC0003DMP400044639, PGSC0003DMP400028141, PGSC0003DMP400028145, PGSC0003DMP400027476, PGSC0003DMP400027474, PGSC0003DMP400009489, PGSC0003DMP400036674, PGSC0003DMP400028148, PGSC0003DMP400028139, PGSC0003DMP400053597, PGSC0003DMP400043072
  NAD + Ethanol <=> NADH + H+ + Acetaldehyde
2,3-bisphosphoglycerate-dependent phosphoglycerate mutase (EC 5.4.2.11)
  genes: PGSC0003DMP400035847, PGSC0003DMP400043480, PGSC0003DMP400016748
  2-Phospho-D-glycerate <=> 3-Phosphoglycerate
2,3-bisphosphoglycerate-independent phosphoglycerate mutase (EC 5.4.2.12)
  genes: PGSC0003DMP400001780
  2-Phospho-D-glycerate <=> 3-Phosphoglycerate
Phosphoglycerate kinase (EC 2.7.2.3)
  genes: PGSC0003DMP400038230, PGSC0003DMP400038231
  ATP + 3-Phosphoglycerate <=> ADP + 1,3-Bisphospho-D-glycerate
NAD-dependent glyceraldehyde-3-phosphate dehydrogenase (EC 1.2.1.12)
  genes: PGSC0003DMP400030463, PGSC0003DMP400007386, PGSC0003DMP400019901, PGSC0003DMP400026753, PGSC0003DMP400046827, PGSC0003DMP400020414, PGSC0003DMP400051213, PGSC0003DMP400017652
  NAD + Phosphate + Glyceraldehyde3-phosphate <=> NADH + H+ + 1,3-Bisphospho-D-glycerate
Hexokinase (EC 2.7.1.1)
  genes: PGSC0003DMP400023328, PGSC0003DMP400004477, PGSC0003DMP400000588, PGSC0003DMP400028894
  ATP + beta-D-Glucose <=> ADP + H+ + beta-D-Glucose 6-phosphate
  ATP + MANNOSE <=> ADP + H+ + D-mannose-6-phosphate
  ATP + alpha-D-Galactose <=> ADP + H+ + D-Galactose 1-phosphate
  ATP + alpha-D-Glucose <=> ADP + H+ + alpha-D-Glucose 6-phosphate
  ATP + beta-D-Fructose <=> ADP + H+ + beta-D-Fructose 6-phosphate
Glucose-6-phosphate isomerase (EC 5.3.1.9)
  genes: PGSC0003DMP400022866
  beta-D-Glucose 6-phosphate <=> D-fructose-6-phosphate
  alpha-D-Glucose 6-phosphate <=> beta-D-Fructose 6-phosphate
Fructose-bisphosphate aldolase class I (EC 4.1.2.13)
  genes: PGSC0003DMP400005640, PGSC0003DMP400006334, PGSC0003DMP400021255, PGSC0003DMP400053207, PGSC0003DMP400038572, PGSC0003DMP400049131, PGSC0003DMP400004786
  beta-D-Fructose 1,6-bisphosphate <=> Glycerone-phosphate + Glyceraldehyde3-phosphate
  Sedoheptulose 1,7-bisphosphate <=> Glycerone-phosphate + D-Erythrose4-phosphate
Triosephosphate isomerase (EC 5.3.1.1)
  genes: PGSC0003DMP400002889, PGSC0003DMP400048247
  Glyceraldehyde3-phosphate <=> Glycerone-phosphate
Sugar-terminal-phosphatase (EC 3.1.3.9/ EC 3.1.3.58)
  genes: PGSC0003DMP400003342, PGSC0003DMP400010305, PGSC0003DMP400056481
  H2O + alpha-D-Glucose 6-phosphate => Phosphate + alpha-D-Glucose
Sucrose-phosphate synthase (EC 2.4.1.14)
  genes: PGSC0003DMP400045891, PGSC0003DMP400052073, PGSC0003DMP400048567
  UDP-glucose + beta-D-Fructose 6-phosphate <=> UDP + H+ + 6-Phosphosucrose
Sucrose-phosphate phosphatase (EC 3.1.3.24)
  genes: PGSC0003DMP400036986, PGSC0003DMP400048880
  H2O + 6-Phosphosucrose => Phosphate + Sucrose
Sucrose alpha-glucosidase, alkaline/neutral invertase (EC 3.2.1.26)
  genes: PGSC0003DMP400023170, PGSC0003DMP400004942, PGSC0003DMP400046100, PGSC0003DMP400033886, PGSC0003DMP400016329, PGSC0003DMP400045302, PGSC0003DMP400017548, PGSC0003DMP400002890
  H2O + Sucrose => alpha-D-Glucose + beta-D-Fructose
Fructokinase (EC 2.7.1.4)
  genes: PGSC0003DMP400041943, PGSC0003DMP400018156, PGSC0003DMP400053397, PGSC0003DMP400046726
  ATP + beta-D-Fructose <=> ADP + H+ + beta-D-Fructose 6-phosphate
6-phosphofructokinase (EC 2.7.1.11)
  genes: PGSC0003DMP400040885, PGSC0003DMP400028316, PGSC0003DMP400034299, PGSC0003DMP400030437, PGSC0003DMP400047910, PGSC0003DMP400044143
  ATP + beta-D-Fructose 6-phosphate <=> ADP + H+ + beta-D-Fructose 1,6-bisphosphate
Fructose-1,6-bisphosphatase, type I (EC 3.1.3.11)
  genes: PGSC0003DMP400041707, PGSC0003DMP400019067, PGSC0003DMP400033339, PGSC0003DMP400035369, PGSC0003DMP400033338, PGSC0003DMP400056079
  H2O + beta-D-Fructose 1,6-bisphosphate <=> Phosphate + beta-D-Fructose 6-phosphate
Sucrose synthase (EC 2.4.1.13)
  genes: PGSC0003DMP400023982, PGSC0003DMP400023980, PGSC0003DMP400005219, PGSC0003DMP400029252, PGSC0003DMP400054076
  UDP-glucose + beta-D-Fructose <=> UDP + H+ + Sucrose

Class: Carbohydrates

MetaCyc pathways covered: sucrose degradation II (sucrose synthase); pyruvate fermentation to lactate; glycolysis II (from fructose 6-phosphate); pyruvate fermentation to ethanol II; sucrose degradation III (sucrose invertase); sucrose biosynthesis I (from photosynthesis)